Phosphatidylethanolamine biosynthesis in Cedecea lapagei

Class: Phospholipid metabolism. Proteins placed by automatic annotation (unreviewed entries).

Sub-pathway: phosphatidylethanolamine from CDP-diacylglycerol
Step 2 of 2: phosphatidylserine decarboxylase (EC 4.1.1.65). Genes: psd (NCTC11466_04105, A0A447V7E6)
  a 1,2-diacyl-sn-glycero-3-phospho-L-serine + H(+) = a 1,2-diacyl-sn-glycero-3-phosphoethanolamine + CO2 [RHEA:20828]
